Pathway: Ubiquinone and other terpenoid-quinone biosynthesis - Metapseudomonas resinovorans
KEGG pathway pre00130
Organism: Metapseudomonas resinovorans (Prokaryotes > Bacteria > other Gammaproteobacteria > Metapseudomonas)
Genes are placed on KEGG's reference pathway by orthology. The organism may not use every step.
Class: Metabolism > Metabolism of cofactors and vitamins

Ubiquinone (UQ), also called coenzyme Q, and plastoquinone (PQ) are electron carriers in oxidative phosphorylation and photosynthesis, respectively. The quinoid nucleus of ubiquinone is derived from the shikimate pathway; 4-hydroxybenzoate is directly formed from chorismate in bacteria, while it can be formed from either chorismate or tyrosine in yeast. The following biosynthesis of terpenoid moiety involves reactions of prenylation, decarboxylation, and three hydroxylations alternating with three methylations. The order of these reactions are somewhat different between bacteria and yeast. Phylloquinone (vitamin K1), menaquinone (vitamin K2), and tocopherol (vitamin E) are fat-soluble vitamins. Phylloquinone is a compound present in all photosynthetic plants serving as a cofactor for photosystem I-mediated electron transport. Menaquinone is an obligatory component of the electron-transfer pathway in bacteria.

Ubiquinone biosynthesis, prokaryotes, chorismate (+ polyprenyl-PP) => ubiquinol (module M00117, complete in this genome):
Step 1: Chorismate <=> 4-Hydroxybenzoate. 4-Hydroxybenzoate + Pyruvate <=> Chorismate (R01302, EC 4.1.3.40). Catalysed by chorismate lyase: ubiC (PCA10_55530).
Step 2: 4-Hydroxybenzoate + all-trans-Polyprenyl diphosphate => 4-Hydroxy-3-polyprenylbenzoate. all-trans-Polyprenyl diphosphate + 4-Hydroxybenzoate <=> 4-Hydroxy-3-polyprenylbenzoate + Diphosphate (R05000, EC 2.5.1.39). Catalysed by 4-hydroxybenzoate polyprenyltransferase: ubiA (PCA10_55540).
Step 3: 4-Hydroxy-3-polyprenylbenzoate => 2-Polyprenylphenol. 2-Polyprenylphenol + CO2 <=> 4-Hydroxy-3-polyprenylbenzoate (R04985, EC 4.1.1.98). Catalysed by 4-hydroxy-3-polyprenylbenzoate decarboxylase: ubiD (PCA10_54530); flavin prenyltransferase: PCA10_07820.
Step 4: 2-Polyprenylphenol => 2-Polyprenyl-6-hydroxyphenol. 2-Polyprenylphenol + NADPH + H+ + Oxygen <=> 2-Polyprenyl-6-hydroxyphenol + NADP+ + H2O (R08768, EC 1.14.13.240). Catalysed by 2-polyprenylphenol 6-hydroxylase: ubiF (PCA10_54400).
Step 5: 2-Polyprenyl-6-hydroxyphenol => 2-Polyprenyl-6-methoxyphenol. 2-Polyprenyl-6-hydroxyphenol + S-Adenosyl-L-methionine <=> 2-Polyprenyl-6-methoxyphenol + S-Adenosyl-L-homocysteine (R08769, EC 2.1.1.222). Catalysed by 2-polyprenyl-6-hydroxyphenyl methylase / 3-demethylubiquinone-9 3-methyltransferase: ubiG (PCA10_39220).
Step 6: 2-Polyprenyl-6-methoxyphenol => 2-Methoxy-6-all-trans-polyprenyl-1,4-benzoquinol. 2-Polyprenyl-6-methoxyphenol + Oxygen <=> 2-Methoxy-6-all-trans-polyprenyl-1,4-benzoquinol + H2O (R12658, EC 1.14.13.-). Catalysed by 2-octaprenyl-6-methoxyphenol hydroxylase: ubiH (PCA10_54410).
Step 7: 2-Methoxy-6-all-trans-polyprenyl-1,4-benzoquinol => 5-Methoxy-2-methyl-3-(all-trans-polyprenyl)benzene-1,4-diol. S-Adenosyl-L-methionine + 2-Methoxy-6-all-trans-polyprenyl-1,4-benzoquinol <=> S-Adenosyl-L-homocysteine + 5-Methoxy-2-methyl-3-(all-trans-polyprenyl)benzene-1,4-diol (R09737, EC 2.1.1.201). Catalysed by demethylmenaquinone methyltransferase / 2-methoxy-6-polyprenyl-1,4-benzoquinol methylase: ubiE (PCA10_52840).
Step 8: 5-Methoxy-2-methyl-3-(all-trans-polyprenyl)benzene-1,4-diol => 3-Demethylubiquinol. 5-Methoxy-2-methyl-3-(all-trans-polyprenyl)benzene-1,4-diol + Reduced acceptor + Oxygen <=> 3-Demethylubiquinol + Acceptor + H2O (R12067, EC 1.14.99.60). Catalysed by 3-demethoxyubiquinol 3-hydroxylase: coq7 (PCA10_05620).
Step 9: 3-Demethylubiquinol => Ubiquinol. S-Adenosyl-L-methionine + 3-Demethylubiquinol <=> S-Adenosyl-L-homocysteine + Ubiquinol (R12657, EC 2.1.1.64). Catalysed by 2-polyprenyl-6-hydroxyphenyl methylase / 3-demethylubiquinone-9 3-methyltransferase: ubiG.

Further reactions:
  1,4-Dihydroxy-2-naphthoyl-CoA => 1,4-Dihydroxy-2-naphthoate. 1,4-Dihydroxy-2-naphthoyl-CoA + H2O <=> 1,4-Dihydroxy-2-naphthoate + CoA (R07262, EC 3.1.2.28). Catalysed by 1,4-dihydroxy-2-naphthoyl-CoA hydrolase: PCA10_21980.
  Demethylmenaquinol => Menaquinol. Demethylmenaquinol + S-Adenosyl-L-methionine <=> Menaquinol + S-Adenosyl-L-homocysteine (R09736, EC 2.1.1.163). Catalysed by demethylmenaquinone methyltransferase / 2-methoxy-6-polyprenyl-1,4-benzoquinol methylase: ubiE.
  Phylloquinone => Phylloquinol. Phylloquinone + NADH + H+ <=> Phylloquinol + NAD+ (R03816, EC 1.6.5.2). Catalysed by NAD(P)H dehydrogenase (quinone): PCA10_13220, PCA10_17740, PCA10_23480, PCA10_26850, PCA10_40330; NAD(P)H dehydrogenase (quinone): wrbA (PCA10_00880), wrbA (PCA10_44470).
  Links 2-Polyprenyl-3-methyl-6-methoxy-1,4-benzoquinone and 2-Polyprenyl-3-methyl-5-hydroxy-6-methoxy-1,4-benzoquinone. 2-Polyprenyl-3-methyl-6-methoxy-1,4-benzoquinone + Reduced acceptor + Oxygen <=> 2-Polyprenyl-3-methyl-5-hydroxy-6-methoxy-1,4-benzoquinone + Acceptor + H2O (R08775, EC 1.14.13.-). Catalysed by 3-demethoxyubiquinol 3-hydroxylase: coq7.
  Menaquinone => Menaquinol. Menaquinone + H+ + NADH <=> Menaquinol + NAD+ (R02964, EC 1.6.5.2). Catalysed by NAD(P)H dehydrogenase (quinone): PCA10_13220, PCA10_17740, PCA10_23480, PCA10_26850, PCA10_40330; NAD(P)H dehydrogenase (quinone): wrbA.
  3-(4-Hydroxyphenyl)pyruvate => Homogentisate. 3-(4-Hydroxyphenyl)pyruvate + Oxygen <=> Homogentisate + CO2 (R02521, EC 1.13.11.27). Catalysed by 4-hydroxyphenylpyruvate dioxygenase: hpd (PCA10_41070).
  4-Hydroxybenzoyl-CoA => 4-Hydroxybenzoate. 4-Hydroxybenzoyl-CoA + H2O <=> 4-Hydroxybenzoate + CoA (R01301, EC 3.1.2.23). Catalysed by 4-hydroxybenzoyl-CoA thioesterase: PCA10_44240.
  2-Polyprenyl-6-methoxyphenol + Oxygen <=> 2-Polyprenyl-6-methoxy-1,4-benzoquinone + H2O (R08773, EC 1.14.13.-). Catalysed by 2-octaprenyl-6-methoxyphenol hydroxylase: ubiH.
  2-Polyprenyl-6-methoxy-1,4-benzoquinone + S-Adenosyl-L-methionine <=> 2-Polyprenyl-3-methyl-6-methoxy-1,4-benzoquinone + S-Adenosyl-L-homocysteine (R08774). Catalysed by demethylmenaquinone methyltransferase / 2-methoxy-6-polyprenyl-1,4-benzoquinol methylase: ubiE.

Modules complete in this genome:
  Ubiquinone biosynthesis, prokaryotes, chorismate (+ polyprenyl-PP) => ubiquinol (M00117)
